Folate Metabolism in Leucobacter musarum subsp musarum CBX152
Subsystem of EMBL GEMs Leucobacter musarum subsp musarum CBX152, a genome-scale metabolic model of Leucobacter musarum subsp musarum CBX152. It holds 12 reactions and 11 genes.
The model file names no subsystems; reactions are grouped by the subsystem or pathway that their identifiers have in BiGG, VMH, KEGG or MetaCyc, so a group may be only a fragment of its pathway.

1. Folate reductase (FOLR2), EC 1.5.1.3
   NADPH + Folate => 7,8-Dihydrofolate + NADP+  (cytosol)
   Genes: WP_082309439.1

2. Glycolaldehyde dehydrogenase (GCALDD), EC 1.2.1.21
   Glycolaldehyde + H2O + NAD+ => Glycolate + 2 H+ + NADH  (cytosol)
   Genes: WP_053352002.1 or WP_053354065.1

3. 2-amino-4-hydroxy-6-hydroxymethyldihydropteridine diphosphokinase (HPPK)
   ATP + 2 Amino 4 hydroxy 6 hydroxymethyl 7 8 dihydropteridine => AMP + H+ + 2 Amino 4 hydroxy 6 hydroxymethyl 7 8 dihydropteridine diphosphate  (cytosol)
   Genes: WP_082309273.1

4. Dihydropteroate synthase (FOLD3), EC 2.5.1.15
   4-Aminobenzoate + 2 Amino 4 hydroxy 6 hydroxymethyl 7 8 dihydropteridine diphosphate => Dihydropteroate + Diphosphate  (cytosol)
   Genes: WP_053352038.1

5. Aminomethyltransferase (FOMETRi), EC 2.1.2.10
   5-Formyltetrahydrofolate + H+ => H2O + 5,10-Methenyltetrahydrofolate  (cytosol)
   Genes: WP_053351929.1

6. Methenyltetrahydrofolate cyclohydrolase (MTHFC), EC 3.5.4.9
   H2O + 5,10-Methenyltetrahydrofolate <=> 10-Formyltetrahydrofolate + H+  (cytosol)
   Genes: WP_053352537.1

7. Formyltetrahydrofolate deformylase (FTHFD), EC 3.5.1.10
   10-Formyltetrahydrofolate + H2O => Formate + H+ + 5,6,7,8-Tetrahydrofolate  (cytosol)
   Genes: WP_053352539.1

8. Glycine Cleavage System (GLYCL), EC 2.1.2.10
   Glycine + NAD+ + 5,6,7,8-Tetrahydrofolate => CO2 + 5,10-Methylenetetrahydrofolate + NADH + Ammonium  (cytosol)
   Genes: WP_053351930.1

9. Methylenetetrahydrofolate dehydrogenase (NADP) (MTHFD), EC 1.5.1.5
   5,10-Methylenetetrahydrofolate + NADP+ <=> 5,10-Methenyltetrahydrofolate + NADPH  (cytosol)
   Genes: WP_053352537.1

10. Tetrahydrofolate aminomethyltransferase (THFAT), EC 2.1.2.10
   H2O + 5,10-Methenyltetrahydrofolate => 5-Formyltetrahydrofolate + H+  (cytosol)

11. 5 formethyltetrahydrofolate cyclo ligase (FTHFCL), EC 6.3.3.2
   5-Formyltetrahydrofolate + ATP => ADP + 5,10-Methenyltetrahydrofolate + Phosphate  (cytosol)
   Genes: WP_053352286.1

12. Methylenetetrahydrofolate dehydrogenase  NAD (MTHFD2i), EC 1.5.1.15
   5,10-Methylenetetrahydrofolate + NAD+ => 5,10-Methenyltetrahydrofolate + NADH  (cytosol)
   Genes: WP_053351568.1 or WP_053352537.1